# Multi-process regulation > circadian clock system > evening element regulation > transcriptional co-activator (LNK)

Organism: Manihot esculenta
Source: MapMan bin assignment (MapMan store resource 540)

Genes assigned to this bin (3):
- LOC110600314 (protein LNK1)
- LOC110613437 (protein LNK2)
- LOC110617556 (protein LNK1)

Identifier: 27.1.6.1
Parent bin: Multi-process regulation > circadian clock system > evening element regulation
